L-leucine biosynthesis in Salipiger pallidus

Class: Amino-acid biosynthesis. Proteins placed by automatic annotation (unreviewed entries).

Sub-pathway: L-leucine from 3-methyl-2-oxobutanoate
Step 1 of 4: 2-isopropylmalate synthase (EC 2.3.3.13). Genes: leuA (GCM10011415_29290, A0A8J3EH78)
  3-methyl-2-oxobutanoate + acetyl-CoA + H2O = (2S)-2-isopropylmalate + CoA + H(+) [RHEA:21524]
Step 2 of 4: 3-isopropylmalate dehydratase (EC 4.2.1.33). Genes: leuC (GCM10011415_20220, A0A8J2ZJK6), leuD (GCM10011415_20250, A0A8J2ZK58), leuD (GCM10011415_42710, A0A8J2ZNR7), leuC (GCM10011415_42720, A0A8J2ZNW9)
  (2R,3S)-3-isopropylmalate = (2S)-2-isopropylmalate [RHEA:32287]
Step 3 of 4: 3-isopropylmalate dehydrogenase (EC 1.1.1.85). Genes: leuB (GCM10011415_20300, A0A8J2ZJZ7)
  (2R,3S)-3-isopropylmalate + NAD(+) = 4-methyl-2-oxopentanoate + CO2 + NADH [RHEA:32271]
Step 4 of 4: branched-chain-amino-acid transaminase (EC 2.6.1.42). Genes: ilvE (GCM10011415_34070, A0A8J3EH90)
  L-leucine + 2-oxoglutarate = 4-methyl-2-oxopentanoate + L-glutamate [RHEA:18321]
  L-valine + 2-oxoglutarate = 3-methyl-2-oxobutanoate + L-glutamate [RHEA:24813]
  L-isoleucine + 2-oxoglutarate = (S)-3-methyl-2-oxopentanoate + L-glutamate [RHEA:24801]
